MapMan bin: Cellular respiration > tricarboxylic acid cycle > succinate dehydrogenase complex > SDH2-type iron-sulphur component
Species: Arabidopsis thaliana
Database: MapMan bin assignment (Mercator4 X4, Ensembl Plants 39)
Identifier: 2.3.6.2
Parent bin: Cellular respiration > tricarboxylic acid cycle > succinate dehydrogenase complex

Genes assigned to this bin (3):
- SDH2-1 (succinate dehydrogenase 2-1)
- SDH2-2 (succinate dehydrogenase 2-2)
- SDH2-3 (succinate dehydrogenase 2-3)
